MapMan bin: Cell cycle organisation > organellar DNA replication > DNA polymerase (POP)
Species: Amborella trichopoda
Database: MapMan bin assignment (PLAZA 5.0)
Identifier: 13.5.1
Parent bin: Cell cycle organisation > organellar DNA replication

Genes assigned to this bin (1):
- ATR0752G224
